Organism: Serratia odorifera DSM 4582. Proteins placed by automatic annotation (unreviewed entries).

Member: acyl phosphate:glycerol-3-phosphate acyltransferase (EC 2.3.1.275). Genes: plsY (HMPREF0758_1934, D4E1G0)
  an acyl phosphate + sn-glycerol 3-phosphate = a 1-acyl-sn-glycero-3-phosphate + phosphate [RHEA:34075]
Member: phosphate acyltransferase (EC 2.3.1.274). Genes: plsX (HMPREF0758_4190, D4E7P0)
  a fatty acyl-[ACP] + phosphate = an acyl phosphate + holo-[ACP] [RHEA:42292]

Pathway: phospholipid metabolism (lipid metabolism) in Serratia odorifera DSM 4582.
